MapMan bin: Phytohormone action > jasmonic acid > perception and signal transduction > receptor complex > component JAZ
Species: Aegilops tauschii
Database: MapMan bin assignment (PLAZA 5.0)
Identifier: 11.7.2.1.2
Parent bin: Phytohormone action > jasmonic acid > perception and signal transduction > receptor complex

Genes assigned to this bin (2):
- AET4Gv20717800
- AET2Gv20352600
